Clusters of the STRING functional association network
Organism: Trifolium pratense

Mixed, incl. Alginate lyase, and Transposon, En/Spm-like: L195_g059519, L195_g053821, L195_g055010, L195_g034258, L195_g019947, L195_g040714, L195_g045243, L195_g046202, L195_g018135, L195_g026293
Glycosphingolipid biosynthesis - globo and isoglobo series, and Transposase-associated domain: L195_g059519, L195_g053821, L195_g034258, L195_g046202, L195_g018135
Alginate lyase, and Transposon, En/Spm-like: L195_g055010, L195_g019947, L195_g040714, L195_g045243, L195_g026293
Mixed, incl. Domain of unknown function DUF659, and MuDR family transposase: L195_g049867, L195_g058218, L195_g058549, L195_g050465, L195_g050913, L195_g051505, L195_g059982, L195_g052381, L195_g052553, L195_g053233, L195_g053493, L195_g054161, L195_g054311, L195_g062773, L195_g054791, L195_g056148, L195_g056518, L195_g056541, L195_g056599, L195_g056773, L195_g057502, L195_g027075, L195_g027684, L195_g028064, L195_g030678, L195_g033000, L195_g033152, L195_g033991, L195_g034111, L195_g034191, L195_g034599, L195_g036582, L195_g037545, L195_g039423, L195_g040074, L195_g042400, L195_g045939, L195_g045963, L195_g047096, L195_g047744, L195_g047710, L195_g015518, L195_g018037, L195_g018214, L195_g018351, L195_g018781, L195_g019842, L195_g022359, L195_g024197, L195_g024285, L195_g024376, L195_g025349, L195_g026329, L195_g000740, L195_g001239, L195_g004604, L195_g010261, L195_g010840, L195_g012619, L195_g014227
Mixed, incl. Domain of unknown function DUF659, and MuDR family transposase: L195_g049867, L195_g058549, L195_g050465, L195_g050913, L195_g051505, L195_g059982, L195_g052553, L195_g053233, L195_g053493, L195_g054311, L195_g054791, L195_g056148, L195_g056518, L195_g056541, L195_g056599, L195_g056773, L195_g057502, L195_g027075, L195_g027684, L195_g030678, L195_g033000, L195_g033991, L195_g034191, L195_g036582, L195_g037545, L195_g040074, L195_g042400, L195_g045939, L195_g045963, L195_g047096, L195_g047744, L195_g047710, L195_g015518, L195_g018037, L195_g018351, L195_g018781, L195_g022359, L195_g024285, L195_g024376, L195_g025349, L195_g026329, L195_g000740, L195_g010840, L195_g012619
Mixed, incl. Domain of unknown function DUF659, and MuDR family transposase: L195_g049867, L195_g058549, L195_g050465, L195_g050913, L195_g051505, L195_g059982, L195_g052553, L195_g053233, L195_g053493, L195_g054311, L195_g054791, L195_g056148, L195_g056518, L195_g056599, L195_g056773, L195_g027075, L195_g027684, L195_g030678, L195_g033000, L195_g033991, L195_g034191, L195_g036582, L195_g040074, L195_g042400, L195_g045939, L195_g045963, L195_g047096, L195_g047744, L195_g047710, L195_g015518, L195_g018037, L195_g018351, L195_g018781, L195_g024376, L195_g026329, L195_g000740, L195_g010840, L195_g012619
Mixed, incl. MuDR family transposase, and Domain of unknown function DUF659: L195_g049867, L195_g058549, L195_g050465, L195_g050913, L195_g059982, L195_g052553, L195_g053233, L195_g053493, L195_g054311, L195_g056148, L195_g056518, L195_g056599, L195_g056773, L195_g027075, L195_g027684, L195_g033000, L195_g033991, L195_g034191, L195_g036582, L195_g040074, L195_g042400, L195_g045939, L195_g047096, L195_g047744, L195_g015518, L195_g018037, L195_g018351, L195_g018781, L195_g024376, L195_g026329, L195_g000740, L195_g010840, L195_g012619
Mixed, incl. MuDR family transposase, and Domain of unknown function DUF659: L195_g049867, L195_g050913, L195_g059982, L195_g052553, L195_g053233, L195_g053493, L195_g054311, L195_g056148, L195_g056518, L195_g056599, L195_g056773, L195_g027075, L195_g033000, L195_g033991, L195_g036582, L195_g040074, L195_g042400, L195_g045939, L195_g047096, L195_g047744, L195_g015518, L195_g018781, L195_g024376, L195_g010840, L195_g012619
Mixed, incl. BED zinc finger, and MuDR family transposase: L195_g059982, L195_g053233, L195_g054311, L195_g056599, L195_g056773, L195_g027075, L195_g033000, L195_g033991, L195_g047096, L195_g015518, L195_g024376, L195_g012619
Mixed, incl. BED zinc finger, and MuDR family transposase: L195_g053233, L195_g056599, L195_g027075, L195_g015518, L195_g012619
Domain of unknown function DUF659, and MuDR family transposase: L195_g050913, L195_g053493, L195_g056518, L195_g036582, L195_g040074, L195_g042400, L195_g045939, L195_g047744, L195_g018781, L195_g010840
Domain of unknown function DUF659: L195_g050913, L195_g053493, L195_g040074, L195_g047744, L195_g010840
MuDR family transposase, and Zinc finger, BED-type: L195_g056518, L195_g036582, L195_g042400, L195_g045939, L195_g018781
Mixed, incl. Domain of unknown function DUF659, and BED zinc finger: L195_g058549, L195_g050465, L195_g027684, L195_g034191, L195_g018037, L195_g018351, L195_g026329, L195_g000740
Mixed, incl. Domain of unknown function DUF659, and DDE transposase sub-family: L195_g051505, L195_g054791, L195_g030678, L195_g045963, L195_g047710
Domain of unknown function DUF659, and HAT, C-terminal dimerisation domain: L195_g056541, L195_g057502, L195_g037545, L195_g022359, L195_g024285, L195_g025349
Mixed, incl. Transposase-like protein DAYSLEEPER, and MuDR family transposase: L195_g058218, L195_g052381, L195_g054161, L195_g062773, L195_g028064, L195_g033152, L195_g039423, L195_g018214, L195_g019842, L195_g024197, L195_g001239, L195_g010261, L195_g014227
Transposase-like protein DAYSLEEPER: L195_g058218, L195_g052381, L195_g062773, L195_g033152, L195_g039423
Transposase-like protein DAYSLEEPER, and Domain of unknown function DUF659: L195_g049869, L195_g051232, L195_g051854, L195_g015480, L195_g026215
FAR1 DNA binding domain, and FHY3/FAR1 family: L195_g049039, L195_g052255, L195_g061092, L195_g054428, L195_g055574, L195_g056378, L195_g056399, L195_g027762, L195_g029083, L195_g029143, L195_g017179, L195_g031488, L195_g035722, L195_g038753, L195_g039437, L195_g040019, L195_g043400, L195_g045313, L195_g046887, L195_g016892, L195_g020971, L195_g022131, L195_g022238, L195_g026330, L195_g002743, L195_g011988
FAR1 DNA binding domain, and FHY3/FAR1 family: L195_g049039, L195_g052255, L195_g061092, L195_g054428, L195_g056378, L195_g056399, L195_g029083, L195_g029143, L195_g031488, L195_g035722, L195_g039437, L195_g040019, L195_g045313, L195_g016892, L195_g020971, L195_g022131, L195_g026330, L195_g002743, L195_g011988
FAR1 DNA binding domain, and Alfin: L195_g061092, L195_g054428, L195_g056378, L195_g056399, L195_g029083, L195_g031488, L195_g039437, L195_g040019, L195_g045313, L195_g016892, L195_g022131, L195_g002743, L195_g011988
FAR1 DNA binding domain, and FHY3/FAR1 family: L195_g056378, L195_g029083, L195_g031488, L195_g039437, L195_g045313, L195_g002743, L195_g011988
Alfin , and FAR1 DNA binding domain: L195_g061092, L195_g056399, L195_g040019, L195_g016892, L195_g022131
Mixed, incl. Domain of unknown function DUF659, and BED zinc finger: L195_g048456, L195_g053199, L195_g053264, L195_g054060, L195_g054437, L195_g056468, L195_g030310, L195_g035061, L195_g039987, L195_g043696, L195_g044833, L195_g025484, L195_g007157, L195_g007851, L195_g010641
Mixed, incl. Domain of unknown function DUF659, and BED zinc finger: L195_g048456, L195_g054437, L195_g056468, L195_g030310, L195_g039987, L195_g044833, L195_g025484, L195_g007157, L195_g007851, L195_g010641
Zinc finger, BED-type, and Zinc knuckle: L195_g039987, L195_g025484, L195_g007157, L195_g007851, L195_g010641
Transposase-like protein DAYSLEEPER, and Zinc finger, PMZ-type: L195_g048911, L195_g058281, L195_g054226, L195_g027713, L195_g029582, L195_g030503, L195_g038318, L195_g041471, L195_g045428, L195_g016149, L195_g018861, L195_g021541, L195_g023887, L195_g026429, L195_g026737, L195_g001180, L195_g001554, L195_g003253, L195_g003484, L195_g007372, L195_g008080, L195_g008199, L195_g008556, L195_g009302, L195_g009353, L195_g013696
Mixed, incl. BED zinc finger, and Positive regulation of circadian rhythm: L195_g030503, L195_g038318, L195_g041471, L195_g045428, L195_g016149, L195_g021541, L195_g001180, L195_g003484, L195_g008080, L195_g008199, L195_g008556, L195_g009353
Mixed, incl. BED zinc finger, and Positive regulation of circadian rhythm: L195_g041471, L195_g016149, L195_g021541, L195_g001180, L195_g003484, L195_g008199, L195_g008556
MuDR family transposase, and Transposase-like protein DAYSLEEPER: L195_g058281, L195_g027713, L195_g029582, L195_g018861, L195_g023887, L195_g026737, L195_g001554, L195_g003253, L195_g007372, L195_g009302, L195_g013696
Mixed, incl. MuDR family transposase, and BED zinc finger: L195_g027713, L195_g029582, L195_g023887, L195_g001554, L195_g009302, L195_g013696
Zinc finger, PMZ-type, and DDE transposase sub-family: L195_g048808, L195_g058323, L195_g052036, L195_g054424, L195_g055467, L195_g057892, L195_g035123, L195_g041193, L195_g046701, L195_g020310
Mixed, incl. MuDR family transposase, and DDE transposase sub-family: L195_g058323, L195_g054424, L195_g057892, L195_g046701, L195_g020310
Chaperonin-mediated protein folding: L195_g049639, L195_g050609, L195_g052316, L195_g054285, L195_g032554, L195_g033939, L195_g036945, L195_g038382, L195_g036997, L195_g038578, L195_g044272, L195_g017099, L195_g017336, L195_g018510, L195_g001128, L195_g019107, L195_g019566, L195_g020428, L195_g020876, L195_g021895, L195_g023770, L195_g024324, L195_g024590, L195_g025161, L195_g026695, L195_g000326, L195_g002098, L195_g004730, L195_g006517, L195_g006689, L195_g008475, L195_g009810, L195_g010749, L195_g011345, L195_g012965, L195_g013425, L195_g014039, L195_g014650, L195_g014905
Zinc finger, PMZ-type, and DDE transposase sub-family: L195_g048808, L195_g052036, L195_g055467, L195_g035123, L195_g041193
NOP protein chaperone 1, and Endonuclease/Exonuclease/phosphatase family: L195_g019787, L195_g039432, L195_g019149, L195_g005325, L195_g013416
Mixed, incl. MuDR family transposase: L195_g049823, L195_g041819, L195_g043193, L195_g022770, L195_g001644
Mixed, incl. Endonuclease/Exonuclease/phosphatase family, and Ribonuclease H-like domain, plant type: L195_g048464, L195_g048549, L195_g048647, L195_g049087, L195_g058308, L195_g058408, L195_g058948, L195_g059013, L195_g051236, L195_g059600, L195_g060850, L195_g053427, L195_g053747, L195_g055543, L195_g055598, L195_g056888, L195_g057350, L195_g057870, L195_g026984, L195_g027976, L195_g029185, L195_g030746, L195_g031743, L195_g034275, L195_g035769, L195_g036560, L195_g036636, L195_g036966, L195_g040500, L195_g041717, L195_g043803, L195_g044106, L195_g044953, L195_g045157, L195_g045196, L195_g045255, L195_g045426, L195_g046237, L195_g046413, L195_g046471, L195_g047823, L195_g018750, L195_g024667, L195_g024832, L195_g025673, L195_g001546, L195_g002120, L195_g003960, L195_g007449, L195_g007507
Mixed, incl. Endonuclease/Exonuclease/phosphatase family, and RNA-directed DNA polymerase: L195_g048464, L195_g059013, L195_g059600, L195_g060850, L195_g053747, L195_g055543, L195_g057350, L195_g026984, L195_g029185, L195_g034275, L195_g035769, L195_g040500, L195_g043803, L195_g044106, L195_g044953, L195_g045157, L195_g045196, L195_g045426, L195_g046237, L195_g046413, L195_g046471, L195_g024832, L195_g001546, L195_g002120, L195_g007507
